One subsystem of EMBL GEMs Sporichthya polymorpha DSM 43042, a genome-scale metabolic model of Sporichthya polymorpha DSM 43042: 3 reactions and 1 gene.
The model file names no subsystems; reactions are grouped by the subsystem or pathway that their identifiers have in BiGG, VMH, KEGG or MetaCyc, so a group may be only a fragment of its pathway.

1. HPA permease
   H+ [periplasm] + 3 Hydroxyphenylacetic acid [periplasm] → H+ [cytosol] + 3 Hydroxyphenylacetic acid [cytosol]
   Genes: WP_019873597.1

2. HPA monooxygenase, EC 1.14.14.9
   H+ + NADH + O2 + 3 Hydroxyphenylacetic acid → H2O + NAD+ + 3-4-Dihydroxyphenylacetate  (cytosol)

3. Phenylacetic acid transport via outer membrane porin
   Phenylacetic acid [extracellular space] ⇌ Phenylacetic acid [periplasm]

Subsystem: Aromatic Acid Breakdown